Receptor: GPC6
Organism: Sus scrofa

Ligands in cell-cell communication lists:
1. LRRTM4: listed by ConnectomeDB2025; inferred from the human pair; PMID 23911103
2. SHH: listed by ConnectomeDB2025; inferred from the human pair; PMID 28696225